# Cytoskeleton organisation > actin and tubulin folding > CCT chaperonin folding complex > subunit theta (CCT8)

Organism: Triticum dicoccoides
Source: MapMan bin assignment (PLAZA 5.0)

Genes assigned to this bin (4):
LOC119285962, LOC119295907, LOC119318792, LOC119325677

Identifier: 20.3.1.8
Parent bin: Cytoskeleton organisation > actin and tubulin folding > CCT chaperonin folding complex
